A KEGG organism pathway
Organism: Pogona vitticeps (central bearded dragon) (Eukaryotes > Animals > Reptiles > Squamata)
Genes are placed on KEGG's reference pathway by orthology. The organism may not use every step.

Interactions and regulation (reference wiring, genes placed by orthology)
Key: -> activation, -| inhibition, => induced expression, =| repressed expression, --- binding, -+- dissociation, ..> indirect effect, -/- lost interaction, ... state change.
L-Noradrenaline -> ADRB1; ADRB2
ADRB1 -> GNAS
GNAS -> ADCY1 group (ADCY1, ADCY2, ADCY3, ADCY4, ADCY5, ADCY6, ADCY7, ADCY8, ADCY9)
ADCY1 group -> RAPGEF3/RAPGEF4
RAPGEF3/RAPGEF4 -> MAPK14 group (MAPK14, MAPK13, 110089644 [P38], 110089645 [P38])
ADRB2 -> GNAS; GNAI2/GNAI1/GNAI3
GNAI2/GNAI1/GNAI3 -> MAPK3/MAPK1; PIK3CG/PIK3R5/PIK3R6
PIK3CG/PIK3R5/PIK3R6 -> AKT2/AKT3/AKT1
L-Adrenaline -> ADRB1; ADRB2
Isoproterenol -> ADRB1; ADRB2
KCNK2 --- POPDC1/POPDC2/POPDC3
3',5'-Cyclic AMP -> PRKACB/PRKACA; POPDC1/POPDC2/POPDC3
PRKACB/PRKACA -> ATP1A1 group (ATP1A1, ATP1A3, ATP1B1, ATP1B3, ATP1B2, ATP1B4, 110081459 [ATP1A], 110087403 [ATP1A]); SLC9A1; KCNQ1/KCNE1/110074991 [KCNQ1]; ATP2B1 group (ATP2B1, ATP2B3, ATP2B4, ATP2B2, 110087603 [ATP2B]); SLC8A2 group (SLC8A2, SLC8A3, SLC8A1, 110083339 [SLC8A]); SCN1B/SCN4B; CACNA1C group (CACNA1C, CACNA1D, CACNA1F, CACNA1S, CACNB1, CACNB2, CACNB3, CACNB4, CACNA2D1, CACNA2D2, CACNA2D3, CACNA2D4, CACNG1, CACNG2, CACNG3, CACNG4, CACNG5, CACNG6, CACNG7, CACNG8); RYR2; TNNI3; PLN; PPP1R1A; CREB1 group (CREB1, ATF2, ATF4, CREB3L3, CREB3L2, CREB3L1, CREB3, CREB3L4, CREB5, ATF6B) (phosphorylation)
TNNI3 --- TPM1 group (TPM1, TPM2, TPM3, TPM4)
TPM1 group --- ACTC1/ACTRT3/110073536 [ACTC1]
ACTC1/ACTRT3/110073536 [ACTC1] --- MYL2 group (MYL2, MYL3, MYL4, 110087834 [MYH6_7], 110087836 [MYH6_7])
PLN --- ATP2A1/ATP2A2/ATP2A3
PPP1R1A -| PPP1CB/PPP1CC/PPP1CA
PPP1CB/PPP1CC/PPP1CA -> PLN (dephosphorylation)
PPP2CA group (PPP2CA, PPP2CB, PPP2R1A, PPP2R2D, PPP2R2B, PPP2R2C, PPP2R2A, PPP2R3A, PPP2R3B, PPP2R3C, PPP2R5C, PPP2R5A, PPP2R5D, PPP2R5E, PPP2R5B, 110080753 [PPP2R5]) -| CACNA1C group; RYR2 (dephosphorylation)
Calcium cation -> CALML6 group (CALML6, CALM3, CALM2, CALM1, CALML4, 110081032 [CALM]); RYR2
CALML6 group -> CAMK2G group (CAMK2G, CAMK2D, CAMK2B, CAMK2A)
CAMK2G group -> SCN1B/SCN4B; CACNA1C group; RYR2 (phosphorylation)
PPP1CB/PPP1CC/PPP1CA -| CACNA1C group; RYR2 (dephosphorylation)
Calcium cation --- TNNC1
TNNC1 --- TNNT2; TNNI3
TNNT2 --- TNNI3
TNNT2 -+- ACTC1/ACTRT3/110073536 [ACTC1]
PPP2CA group -| PPP1R1A (dephosphorylation)
CREM -| BCL2; CREB1 group
L-Noradrenaline -> ADRA1D/110090489 [ADRA1A]
ADRA1D/110090489 [ADRA1A] -> 110076012 [GNAQ]
110076012 [GNAQ] -> PLCB2 group (PLCB2, PLCB3, PLCB4, PLCB1)
PLCB2 group -> Diacylglycerol; D-myo-Inositol 1,4,5-trisphosphate
Diacylglycerol -> PRKCA
PRKCA -> PPP1R1A (phosphorylation)
PRKCA -> MAPK3/MAPK1
MAPK3/MAPK1 -> RPS6KA5
RPS6KA5 -> CREB1 group (phosphorylation)
L-Adrenaline -> ADRA1D/110090489 [ADRA1A]
AGT -> AGTR1/AGTR2
AGTR1/AGTR2 -> 110076012 [GNAQ]
PPP2CA group -| TNNI3 (dephosphorylation)
Calcium cation -> PRKCA

Genes
ATP1A1 (110076957): sodium/potassium-transporting ATPase subunit alpha-1 [K01539; EC 7.2.2.13]
110081459: sodium/potassium-transporting ATPase subunit alpha-2 [K01539; EC 7.2.2.13]
ATP1A3 (110086767): sodium/potassium-transporting ATPase subunit alpha-3 [K01539; EC 7.2.2.13]
110087403: sodium/potassium-transporting ATPase subunit alpha-2-like [K01539; EC 7.2.2.13]
ATP1B1 (110074597): sodium/potassium-transporting ATPase subunit beta-1 [K01540]
ATP1B3 (110078437): sodium/potassium-transporting ATPase subunit beta-3 isoform X1 [K01540]
ATP1B2 (110087764): sodium/potassium-transporting ATPase subunit beta-2 [K01540]
ATP1B4 (110089991): protein ATP1B4 isoform X1 [K01540]
BCL2 (110075422): apoptosis regulator Bcl-2 isoform X1 [K02161]
CALML6 (110073310): calmodulin-like protein 6 [K02183]
CALM3 (110075623): calmodulin [K02183]
CALM2 (110080744): calmodulin isoform X1 [K02183]
110081032: calmodulin [K02183]
CALM1 (110086592): calmodulin isoform X1 [K02183]
CALML4 (110086895): calmodulin-like protein 4 isoform X1 [K02183]
PRKCA (110088714): protein kinase C alpha type isoform X1 [K02677; EC 2.7.11.13]
PPP2R1A (110086512): serine/threonine-protein phosphatase 2A 65 kDa regulatory subunit A alpha isoform [K03456]
110090489: alpha-1A adrenergic receptor-like [K04135]
ADRA1D (110085985): alpha-1D adrenergic receptor [K04137]
ADRB1 (110071978): beta-1 adrenergic receptor [K04141]
ADRB2 (110086179): beta-2 adrenergic receptor-like [K04142]
AGTR1 (110073044): type-1 angiotensin II receptor [K04166]
AGTR2 (110080135): type-2 angiotensin II receptor [K04167]
PRKACB (110079750): cAMP-dependent protein kinase catalytic subunit beta isoform X1 [K04345; EC 2.7.11.11]
PRKACA (110082676): cAMP-dependent protein kinase catalytic subunit alpha isoform X1 [K04345; EC 2.7.11.11]
RAPGEF4 (110088585): Rap guanine nucleotide exchange factor 4 [K04351]
PPP2R2D (110075153): serine/threonine-protein phosphatase 2A 55 kDa regulatory subunit B delta isoform isoform X1 [K04354]
PPP2R2B (110085954): serine/threonine-protein phosphatase 2A 55 kDa regulatory subunit B beta isoform isoform X1 [K04354]
PPP2R2C (110088732): protein phosphatase 2, regulatory subunit B, gamma isoform X1 [K04354]
PPP2R2A (110090513): serine/threonine-protein phosphatase 2A 55 kDa regulatory subunit B alpha isoform isoform X1 [K04354]
MAPK3 (110081803): mitogen-activated protein kinase 3 [K04371; EC 2.7.11.24]
MAPK1 (110088651): mitogen-activated protein kinase 1 [K04371; EC 2.7.11.24]
ATF4 (110088080): cyclic AMP-dependent transcription factor ATF-4 [K04374]
PPP2CA (110079404): serine/threonine-protein phosphatase 2A catalytic subunit alpha isoform [K04382; EC 3.1.3.16]
PPP2CB (110087364): serine/threonine-protein phosphatase 2A catalytic subunit beta isoform [K04382; EC 3.1.3.16]
MAPK14 (110079793): mitogen-activated protein kinase 14 isoform X1 [K04441; EC 2.7.11.24]
MAPK13 (110079814): mitogen-activated protein kinase 13 [K04441; EC 2.7.11.24]
110089644: mitogen-activated protein kinase 11 [K04441; EC 2.7.11.24]
110089645: mitogen-activated protein kinase 12-like isoform X1 [K04441; EC 2.7.11.24]
RPS6KA5 (110086584): ribosomal protein S6 kinase alpha-5 isoform X1 [K04445; EC 2.7.11.1]
ATF2 (110085213): cyclic AMP-dependent transcription factor ATF-2 isoform X1 [K04450]
AKT2 (110075706): RAC-beta serine/threonine-protein kinase [K04456; EC 2.7.11.1]
AKT3 (110075943): RAC-gamma serine/threonine-protein kinase isoform X1 [K04456; EC 2.7.11.1]
AKT1 (110090951): RAC-alpha serine/threonine-protein kinase [K04456; EC 2.7.11.1]
CAMK2G (110077789): calcium/calmodulin-dependent protein kinase type II subunit gamma isoform X1 [K04515; EC 2.7.11.17]
CAMK2D (110083899): calcium/calmodulin-dependent protein kinase type II delta chain [K04515; EC 2.7.11.17]
CAMK2B (110084335): calcium/calmodulin-dependent protein kinase type II subunit beta isoform X1 [K04515; EC 2.7.11.17]
CAMK2A (110086082): calcium/calmodulin-dependent protein kinase type II subunit alpha isoform X1 [K04515; EC 2.7.11.17]
GNAI2 (110076779): guanine nucleotide-binding protein G(i) subunit alpha-2 [K04630]
GNAI1 (110077193): guanine nucleotide-binding protein G(i) subunit alpha-1 [K04630]
GNAI3 (110085272): guanine nucleotide-binding protein G(k) subunit alpha isoform X1 [K04630]
GNAS (110084741): guanine nucleotide-binding protein G(s) subunit alpha isoform X1 [K04632]
110076012: guanine nucleotide-binding protein G(q) subunit alpha [K04634]
SCN1B (110089099): voltage-gated sodium channel type I beta [K04845]
SCN4B (110079630): voltage-gated sodium channel type IV beta [K04848]
CACNA1C (110076659): voltage-dependent L-type calcium channel subunit alpha-1C isoform X1 [K04850]
CACNA1D (110084495): voltage-dependent L-type calcium channel subunit alpha-1D isoform X1 [K04851]
CACNA1F (110078615): voltage-dependent L-type calcium channel subunit alpha-1F [K04853]
CACNA1S (110085291): voltage-dependent L-type calcium channel subunit alpha-1S [K04857]
CACNA2D1 (110077205): voltage-dependent calcium channel alpha-2/delta-1 [K04858]
CACNA2D2 (110076599): voltage-dependent calcium channel alpha-2/delta-2 [K04859]
CACNA2D3 (110084963): voltage-dependent calcium channel alpha-2/delta-3 [K04860]
CACNA2D4 (110076680): voltage-dependent calcium channel alpha-2/delta-4 [K04861]
CACNB1 (110082050): voltage-dependent calcium channel beta-1 [K04862]
CACNB2 (110090122): voltage-dependent calcium channel beta-2 [K04863]
CACNB3 (110074928): voltage-dependent calcium channel beta-3 [K04864]
CACNB4 (110080837): voltage-dependent calcium channel beta-4 [K04865]
CACNG1 (110088716): voltage-dependent calcium channel gamma-1 [K04866]
CACNG2 (110075961): voltage-dependent calcium channel gamma-2 [K04867]
CACNG3 (110084998): voltage-dependent calcium channel gamma-3 [K04868]
CACNG4 (110088713): voltage-dependent calcium channel gamma-4 [K04869]
CACNG5 (110088712): voltage-dependent calcium channel gamma-5 [K04870]
CACNG6 (110078542): voltage-dependent calcium channel gamma-6 [K04871]
CACNG7 (110078557): voltage-dependent calcium channel gamma-7 [K04872]
CACNG8 (110078561): voltage-dependent calcium channel gamma-8 [K04873]
KCNE1 (110076844): potassium voltage-gated channel Isk-related subfamily E member 1 [K04894]
KCNK2 (110087179): potassium channel subfamily K member 2 [K04913]
110074991: potassium voltage-gated channel KQT-like subfamily member 1 [K04926]
KCNQ1 (110076564): potassium voltage-gated channel KQT-like subfamily member 1 [K04926]
RYR2 (110076303): ryanodine receptor 2 [K04962]
SLC9A1 (110090947): sodium/hydrogen exchanger 1 [K05742]
SLC8A2 (110075775): sodium/calcium exchanger 2 [K05849]
SLC8A3 (110076424): sodium/calcium exchanger 3 isoform X1 [K05849]
SLC8A1 (110079542): sodium/calcium exchanger 1 isoform X1 [K05849]
110083339: sodium/calcium exchanger 1-like [K05849]
ATP2B1 (110069872): plasma membrane calcium-transporting ATPase 1 isoform X1 [K05850; EC 7.2.2.10]
ATP2B3 (110078651): plasma membrane calcium-transporting ATPase 3 [K05850; EC 7.2.2.10]
ATP2B4 (110080770): plasma membrane calcium-transporting ATPase 4 isoform X1 [K05850; EC 7.2.2.10]
ATP2B2 (110085967): plasma membrane calcium-transporting ATPase 2 isoform X1 [K05850; EC 7.2.2.10]
110087603: plasma membrane calcium-transporting ATPase 1-like [K05850; EC 7.2.2.10]
PLN (110083621): cardiac phospholamban [K05852]
ATP2A1 (110078558): sarcoplasmic/endoplasmic reticulum calcium ATPase 1 [K05853; EC 7.2.2.10]
ATP2A2 (110083889): sarcoplasmic/endoplasmic reticulum calcium ATPase 2 [K05853; EC 7.2.2.10]
ATP2A3 (110089239): sarcoplasmic/endoplasmic reticulum calcium ATPase 3 [K05853; EC 7.2.2.10]
PLCB2 (110080121): 1-phosphatidylinositol 4,5-bisphosphate phosphodiesterase beta-2 isoform X1 [K05858; EC 3.1.4.11]
PLCB3 (110083359): LOW QUALITY PROTEIN: 1-phosphatidylinositol 4,5-bisphosphate phosphodiesterase beta-3 [K05858; EC 3.1.4.11]
PLCB4 (110087369): 1-phosphatidylinositol 4,5-bisphosphate phosphodiesterase beta-4 isoform X1 [K05858; EC 3.1.4.11]
PLCB1 (110087370): 1-phosphatidylinositol 4,5-bisphosphate phosphodiesterase beta-1 isoform X1 [K05858; EC 3.1.4.11]
TNNC1 (110080649): troponin C, slow skeletal and cardiac muscles isoform X1 [K05865]
CREB1 (110072401): cyclic AMP-responsive element-binding protein 1 [K05870]
PPP1CB (110078692): serine/threonine-protein phosphatase PP1-beta catalytic subunit [K06269; EC 3.1.3.16]
PPP1CC (110083839): serine/threonine-protein phosphatase PP1-gamma catalytic subunit [K06269; EC 3.1.3.16]
PPP1CA (110085633): serine/threonine-protein phosphatase PP1-alpha catalytic subunit [K06269; EC 3.1.3.16]
RAPGEF3 (110071318): Rap guanine nucleotide exchange factor 3 [K08014]
ADCY1 (110091617): adenylate cyclase type 1 [K08041; EC 4.6.1.1]
ADCY2 (110089596): adenylate cyclase type 2 isoform X1 [K08042; EC 4.6.1.1]
ADCY3 (110089954): adenylate cyclase type 3 [K08043; EC 4.6.1.1]
ADCY4 (110091692): adenylate cyclase type 4 isoform X1 [K08044; EC 4.6.1.1]
ADCY5 (110083012): adenylate cyclase type 5 [K08045; EC 4.6.1.1]
ADCY6 (110074939): adenylate cyclase type 6 [K08046; EC 4.6.1.1]
ADCY7 (110086573): LOW QUALITY PROTEIN: adenylate cyclase type 7 [K08047; EC 4.6.1.1]
ADCY8 (110090751): adenylate cyclase type 8 [K08048; EC 4.6.1.1]
ADCY9 (110089110): adenylate cyclase type 9 [K08049; EC 4.6.1.1]
PPP1R1A (110071228): protein phosphatase 1 regulatory subunit 1A [K08050]
CREB5 (110072290): cyclic AMP-responsive element-binding protein 5 isoform X1 [K09047]
CREB3L3 (110072462): cyclic AMP-responsive element-binding protein 3-like protein 3 [K09048]
CREB3L2 (110078269): cyclic AMP-responsive element-binding protein 3-like protein 2 [K09048]
CREB3L1 (110081714): cyclic AMP-responsive element-binding protein 3-like protein 1 [K09048]
CREB3 (110082837): cyclic AMP-responsive element-binding protein 3 isoform X1 [K09048]
CREB3L4 (110088478): cyclic AMP-responsive element-binding protein 3-like protein 4 isoform X1 [K09048]
ATF6B (110070069): cyclic AMP-dependent transcription factor ATF-6 beta isoform X1 [K09049]
CREM (110082671): cAMP-responsive element modulator isoform X1 [K09052]
TPM3 (110088481): tropomyosin alpha-3 chain isoform X1 [K09290]
AGT (110083076): angiotensinogen [K09821]
MYL2 (110083871): myosin regulatory light chain 2, ventricular/cardiac muscle isoform [K10351]
TPM1 (110074513): tropomyosin alpha-1 chain isoform X1 [K10373]
TPM2 (110082810): tropomyosin beta chain isoform X1 [K10374]
TPM4 (110072551): tropomyosin alpha-4 chain isoform X1 [K10375]
PPP2R3A (110075845): serine/threonine-protein phosphatase 2A regulatory subunit B'' subunit alpha isoform X1 [K11583]
PPP2R3B (110080687): serine/threonine-protein phosphatase 2A regulatory subunit B'' subunit beta isoform X1 [K11583]
PPP2R3C (110089306): serine/threonine-protein phosphatase 2A regulatory subunit B'' subunit gamma [K11583]
PPP2R5C (110078919): serine/threonine-protein phosphatase 2A 56 kDa regulatory subunit gamma isoform isoform X1 [K11584]
PPP2R5A (110079474): serine/threonine-protein phosphatase 2A 56 kDa regulatory subunit alpha isoform [K11584]
110080753: serine/threonine-protein phosphatase 2A 56 kDa regulatory subunit delta isoform [K11584]
PPP2R5D (110087015): serine/threonine-protein phosphatase 2A 56 kDa regulatory subunit delta isoform-like [K11584]
PPP2R5E (110087859): serine/threonine-protein phosphatase 2A 56 kDa regulatory subunit epsilon isoform isoform X1 [K11584]
PPP2R5B (110090505): serine/threonine-protein phosphatase 2A 56 kDa regulatory subunit beta isoform [K11584]
TNNI3 (110078530): troponin I, cardiac muscle [K12044]
TNNT2 (110073400): troponin T, cardiac muscle [K12045]
110073536: actin, aortic smooth muscle-like isoform X1 [K12314]
ACTC1 (110076864): actin, alpha cardiac muscle 1 [K12314]
ACTRT3 (110085534): actin, clone 302-like isoform X1 [K12314]
MYL3 (110085110): myosin light chain 1, cardiac muscle-like [K12749]
MYL4 (110082051): myosin light chain 4 [K12750]
110087834: myosin-6 [K17751]
110087836: myosin-7 [K17751]
POPDC1 (110072019): blood vessel epicardial substance [K21108]
PIK3CG (110089784): phosphatidylinositol 4,5-bisphosphate 3-kinase catalytic subunit gamma isoform [K21289; EC 2.7.1.153]
PIK3R5 (110080421): phosphoinositide-3-kinase regulatory subunit 5/6 [K21290]
PIK3R6 (110080433): phosphoinositide-3-kinase regulatory subunit 5/6 [K21290]
POPDC2 (110076963): popeye domain-containing protein 2 [K26206]
POPDC3 (110072129): popeye domain-containing protein 3 [K26207]

The pathway described above: Adrenergic signaling in cardiomyocytes - Pogona vitticeps (central bearded dragon)
KEGG pathway pvt04261
Class: Organismal Systems > Circulatory system
